Isoprenoid biosynthesis in Couchioplanes caeruleus TL65

Genome GCF_023499255.1 (Actinomycetota); 13 of 18 orthologous groups present.

- GlpA, Glycerol-3-phosphate dehydrogenase (COG0578; EC 1.1.5.3): COUCH_RS03130 (WP_249610597.1, 598 aa), COUCH_RS17550 (WP_249613166.1, 568 aa)
  a quinone + sn-glycerol 3-phosphate = dihydroxyacetone phosphate + a quinol
- GpsA, Glycerol-3-phosphate dehydrogenase (COG0240; EC 1.1.1.94): COUCH_RS07835 (WP_249611419.1, 331 aa)
  (1) sn-glycerol 3-phosphate + NAD(+) = dihydroxyacetone phosphate + NADH + H(+). (2) sn-glycerol 3-phosphate + NADP(+) = dihydroxyacetone phosphate + NADPH + H(+)
- DAK1, Dihydroxyacetone kinase (COG2376; EC 2.7.1.29;EC 2.7.1.121): COUCH_RS26955 (WP_249608005.1, 331 aa), COUCH_RS26960 (WP_249608006.1, 211 aa), COUCH_RS32965 (WP_249609081.1, 212 aa), COUCH_RS32970 (WP_249609082.1, 333 aa)
  dihydroxyacetone + ATP = dihydroxyacetone phosphate + ADP + H(+); dihydroxyacetone + phosphoenolpyruvate = dihydroxyacetone phosphate + pyruvate
- GldA, Glycerol dehydrogenase (COG0371; EC 1.1.1.6): COUCH_RS01560 (WP_249610333.1, 353 aa)
  glycerol + NAD(+) = dihydroxyacetone + NADH + H(+)
- Idi, Isopentenyldiphosphate isomerase (COG1443; EC 5.3.3.2): COUCH_RS00065 (WP_249613498.1, 190 aa)
  isopentenyl diphosphate = dimethylallyl diphosphate
- LldD, Isopentenyl-diphosphate delta-isomerase (COG1304; EC 5.3.3.2): COUCH_RS34815 (WP_249609405.1, 372 aa), COUCH_RS38130 (WP_249609964.1, 324 aa)
  isopentenyl diphosphate = dimethylallyl diphosphate
- Dxr, 1-deoxy-D-xylulose 5-phosphate reductoisomerase (COG0743; EC 1.1.1.267): COUCH_RS08325 (WP_249611492.1, 403 aa)
  2-C-methyl-D-erythritol 4-phosphate + NADP(+) = 1-deoxy-D-xylulose 5-phosphate + NADPH + H(+)
- IspA, Geranylgeranyl pyrophosphate synthase (COG0142; EC 2.5.1.10): COUCH_RS00055 (WP_249613497.1, 386 aa), COUCH_RS16130 (WP_249612899.1, 338 aa), COUCH_RS20260 (WP_249606753.1, 324 aa), COUCH_RS21680 (WP_249607005.1, 356 aa), COUCH_RS27650 (WP_249608142.1, 345 aa), COUCH_RS29965 (WP_249608558.1, 355 aa), COUCH_RS38005 (WP_249613947.1, 328 aa)
  isopentenyl diphosphate + (2E)-geranyl diphosphate = (2E,6E)-farnesyl diphosphate + diphosphate
- IspD, 2-C-methyl-D-erythritol 4-phosphate cytidylyltransferase (COG1211; EC 2.7.7.60): COUCH_RS02820 (WP_249610542.1, 230 aa)
  2-C-methyl-D-erythritol 4-phosphate + CTP + H(+) = 4-CDP-2-C-methyl-D-erythritol + diphosphate
- IspE, 4-diphosphocytidyl-2-C-methyl-D-erythritol 2-phosphate synthase (COG1947; EC 2.7.1.148): COUCH_RS04185 (WP_249610776.1, 315 aa)
  4-CDP-2-C-methyl-D-erythritol + ATP = 4-CDP-2-C-methyl-D-erythritol 2-phosphate + ADP + H(+)
- IspF, 2-C-methyl-D-erythritol 2,4-cyclodiphosphate synthase (COG0245; EC 4.6.1.12): COUCH_RS02825 (WP_249610543.1, 161 aa)
  4-CDP-2-C-methyl-D-erythritol 2-phosphate = 2-C-methyl-D-erythritol 2,4-cyclic diphosphate + CMP
- IspG, 4-hydroxy-3-methylbut-2-enyl diphosphate synthase IspG/GcpE (COG0821; EC 1.17.7.1;EC 1.17.7.3): COUCH_RS08335 (WP_249611494.1, 390 aa)
  (2E)-4-hydroxy-3-methylbut-2-enyl diphosphate + 2 oxidized [2Fe-2S]-[ferredoxin] + H2O = 2-C-methyl-D-erythritol 2,4-cyclic diphosphate + 2 reduced [2Fe-2S]-[ferredoxin] + H(+); (2E)-4-hydroxy-3-methylbut-2-enyl diphosphate + oxidized [flavodoxin] + H2O + 2 H(+) = 2-C-methyl-D-erythritol 2,4-cyclic diphosphate + reduced [flavodoxin]
- IspH, 4-Hydroxy-3-methylbut-2-enyl diphosphate reductase IspH (COG0761; EC 1.17.7.4): COUCH_RS04770 (WP_249610879.1, 329 aa)
  (1) isopentenyl diphosphate + 2 oxidized [2Fe-2S]-[ferredoxin] + H2O = (2E)-4-hydroxy-3-methylbut-2-enyl diphosphate + 2 reduced [2Fe-2S]-[ferredoxin] + 2 H(+). (2) dimethylallyl diphosphate + 2 oxidized [2Fe-2S]-[ferredoxin] + H2O = (2E)-4-hydroxy-3-methylbut-2-enyl diphosphate + 2 reduced [2Fe-2S]-[ferredoxin] + 2 H(+)
Not found in this genome: PksG (COG3425), HMG1 (COG1257), ERG12 (COG1577), ERG8 (COG3890), MVD1 (COG3407)
